MapMan bin: RNA processing > pre-mRNA splicing > U6-associated LSm accessory ribonucleoprotein complex > component LSm2
Species: Helianthus annuus
Database: MapMan bin assignment (PLAZA 5.0)
Identifier: 16.2.3.2
Parent bin: RNA processing > pre-mRNA splicing > U6-associated LSm accessory ribonucleoprotein complex

Genes assigned to this bin (2):
- HanXRQChr01g0002411
- HanXRQChr15g0466481
